Organism: Candidatus Bartonella washoeensis Sb944nv. Proteins placed by automatic annotation (unreviewed entries).

Sub-pathway: CMP-3-deoxy-D-manno-octulosonate from 3-deoxy-D-manno-octulosonate and CTP
Step 1 of 1: 3-deoxy-manno-octulosonate cytidylyltransferase (EC 2.7.7.38). Genes: kdsB (MCQ_00087, J0QEX3)
  3-deoxy-alpha-D-manno-oct-2-ulosonate + CTP = CMP-3-deoxy-beta-D-manno-octulosonate + diphosphate [RHEA:23448]

Pathway: CMP-3-deoxy-D-manno-octulosonate biosynthesis (nucleotide-sugar biosynthesis) in Candidatus Bartonella washoeensis Sb944nv.
